DUMP biosynthesis in Zemynaea arenosa

Class: Pyrimidine metabolism. Proteins placed by automatic annotation (unreviewed entries).

Sub-pathway: dUMP from dCTP (dUTP route)
Step 1 of 2: dCTP deaminase (EC 3.5.4.13). Genes: dcd (E4L96_07215, A0A4Y9SK64)
  dCTP + H2O + H(+) = dUTP + NH4(+) [RHEA:22680]
Step 2 of 2: dUTP diphosphatase (EC 3.6.1.23). Genes: dut (E4L96_20400, A0A4Y9RVB0)
  dUTP + H2O = dUMP + diphosphate + H(+) [RHEA:10248]
